Histidine metabolism in Chryseobacterium taklimakanense
Subsystem of 536441.7 (emmamglass/ProbioticsAndWomensHealth), a genome-scale metabolic model of Chryseobacterium taklimakanense. It holds 5 reactions and 9 genes.
The model file names no subsystems; reactions are grouped by the subsystem or pathway that their identifiers have in BiGG, VMH, KEGG or MetaCyc, so a group may be only a fragment of its pathway.
Identifiers like sld:T261_0279 are KEGG genes, often of other species, which seem to stand in for this genome's matching genes.

1. L-Histidine Ammonia-Lyase (Urocanate-Forming), EC 4.3.1.3
   L-Histidine => Urocanate + NH3  (cytosol)
   Genes: ctak:4412677_02315

2. 4,5-Dihydro-4-oxo-5-imidazolepropanoate hydro-lyase, EC 4.2.1.49
   4-Imidazolone-5-propanoate <=> H2O + Urocanate  (cytosol)
   Genes: ctak:4412677_00756

3. Imidazole acetaldehyde:NAD+ oxidoreductase, EC 1.2.1.3
   Imidazole acetaldehyde + H2O + NAD <=> 4-Imidazoleacetate + NADH + 2 H+  (cytosol)
   Genes: sld:T261_0279 or ctak:4412677_00655 or ctak:4412677_00577

4. 4-imidazolone-5-propanoate amidohydrolase, EC 3.5.2.7
   4-Imidazolone-5-propanoate + H2O => N-Formimino-L-glutamate  (cytosol)
   Genes: hpk:Hprae_0090 or ctak:4412677_01256

5. N-Formimino-L-glutamate formiminohydrolase, EC 3.5.3.8
   Formamide + L-Glutamate => N-Formimino-L-glutamate + H2O  (cytosol)
   Genes: pom:MED152_11289 or ctak:4412677_01255

Genes: ctak:4412677_02315, sld:T261_0279, ctak:4412677_00655, ctak:4412677_00577, hpk:Hprae_0090, ctak:4412677_01256, ctak:4412677_00756, pom:MED152_11289, ctak:4412677_01255